Glycine cleavage in Candidatus Hydrogenosomobacter endosymbioticus

Genome GCF_021654655.1 (Alphaproteobacteria); 1 of 5 orthologous groups present.

- Lpd, Dihydrolipoyl dehydrogenase (COG1249; EC 1.8.1.4): HYD_RS03370 (WP_236864920.1, 478 aa)
Not found in this genome: GcvP1 (COG0403), GcvP2 (COG1003), GcvT (COG0404), GcvH (COG0509)
